Organism: Setaria italica
Source: MapMan bin assignment (PLAZA 5.0)

Genes assigned to this bin (1):
- Seita.5G227900

MapMan bin: Protein modification > acetylation > NatA N-terminal acetylase complex > auxiliary component NAA15
Identifier: 18.2.1.2
Parent bin: Protein modification > acetylation > NatA N-terminal acetylase complex
